A KEGG organism pathway
Organism: Humulus lupulus (common hop) (Eukaryotes > Plants > Eudicots > Hemp family)
Derived from the reference map by orthology, which does not show that the pathway is active here.
Only part of this genome's gene assignments is listed here.

Reaction sequence 1 (genes listed for only part of it):
(1) L-Glutamyl-tRNA(Glu) => (S)-4-Amino-5-oxopentanoate. Reaction R04109.
(2) (S)-4-Amino-5-oxopentanoate => 5-Aminolevulinate. Reaction R02272.
(3) 5-Aminolevulinate => Porphobilinogen. 2 5-Aminolevulinate <=> Porphobilinogen + 2 H2O (R00036, EC 4.2.1.24). Catalysed by porphobilinogen synthase: 133803437.
(4) Porphobilinogen => Hydroxymethylbilane. 4 Porphobilinogen + H2O <=> Hydroxymethylbilane + 4 Ammonia (R00084, EC 2.5.1.61). Catalysed by hydroxymethylbilane synthase: 133818837.
(5) Hydroxymethylbilane => Uroporphyrinogen III. Hydroxymethylbilane <=> Uroporphyrinogen III + H2O (R03165, EC 4.2.1.75). Catalysed by uroporphyrinogen-III synthase: 133806093.
(6) Uroporphyrinogen III => Precorrin 2. 2 S-Adenosyl-L-methionine + Uroporphyrinogen III <=> 2 S-Adenosyl-L-homocysteine + Precorrin 2 (R03194, EC 2.1.1.107). Catalysed by uroporphyrin-III C-methyltransferase: 133782252.
(7) Precorrin 2 => Sirohydrochlorin. Reaction R03947.
(8) Sirohydrochlorin => Siroheme. Siroheme + 2 H+ <=> Fe2+ + Sirohydrochlorin (R02864, EC 4.99.1.4). Catalysed by sirohydrochlorin ferrochelatase: 133818189.

Further reactions:
- Coproporphyrinogen III => Protoporphyrinogen IX. Coproporphyrinogen III + Oxygen <=> Protoporphyrinogen IX + 2 CO2 + 2 H2O (R03220, EC 1.3.3.3). Catalysed by coproporphyrinogen III oxidase: 133818232.
- Protoporphyrin => Magnesium protoporphyrin. ATP + Protoporphyrin + Magnesium cation + H2O <=> ADP + Orthophosphate + Magnesium protoporphyrin + 2 H+ (R03877, EC 6.6.1.1). Catalysed by magnesium chelatase subunit H: 133831447; magnesium chelatase subunit D: 133788691; magnesium chelatase subunit I: 133801634.
- Magnesium protoporphyrin => Magnesium protoporphyrin monomethyl ester. S-Adenosyl-L-methionine + Magnesium protoporphyrin <=> S-Adenosyl-L-homocysteine + Magnesium protoporphyrin monomethyl ester (R04237, EC 2.1.1.11). Catalysed by magnesium-protoporphyrin O-methyltransferase: 133797581.
- Magnesium protoporphyrin monomethyl ester => 13(1)-Hydroxy-magnesium-protoporphyrin IX 13-monomethyl ester. Magnesium protoporphyrin monomethyl ester + NADPH + H+ + Oxygen <=> 13(1)-Hydroxy-magnesium-protoporphyrin IX 13-monomethyl ester + NADP+ + H2O (R06265, EC 1.14.13.81). Catalysed by magnesium-protoporphyrin IX monomethyl ester (oxidative) cyclase: 133824879.
- 13(1)-Hydroxy-magnesium-protoporphyrin IX 13-monomethyl ester => 13(1)-Oxo-magnesium-protoporphyrin IX 13-monomethyl ester. 13(1)-Hydroxy-magnesium-protoporphyrin IX 13-monomethyl ester + NADPH + H+ + Oxygen <=> 13(1)-Oxo-magnesium-protoporphyrin IX 13-monomethyl ester + NADP+ + 2 H2O (R06266, EC 1.14.13.81). Catalysed by magnesium-protoporphyrin IX monomethyl ester (oxidative) cyclase: 133824879.
- 13(1)-Oxo-magnesium-protoporphyrin IX 13-monomethyl ester => Divinylprotochlorophyllide. 13(1)-Oxo-magnesium-protoporphyrin IX 13-monomethyl ester + NADPH + H+ + Oxygen <=> Divinylprotochlorophyllide + NADP+ + 2 H2O (R06267, EC 1.14.13.81). Catalysed by magnesium-protoporphyrin IX monomethyl ester (oxidative) cyclase: 133824879.
- Protochlorophyllide => Chlorophyllide. Chlorophyllide + NADP+ <=> Protochlorophyllide + NADPH + H+ (R03845, EC 1.3.1.33). Catalysed by protochlorophyllide reductase: 133796941.
- Chlorophyllide => Chlorophyll a. Chlorophyllide + Phytyl diphosphate <=> Chlorophyll a + Diphosphate (R06284, EC 2.5.1.62). Catalysed by chlorophyll/bacteriochlorophyll a synthase: 133800987.
- Chlorophyll a => Chlorophyllide. Chlorophyll a + H2O <=> Chlorophyllide + Phytol (R05618, EC 3.1.1.14). Catalysed by chlorophyllase: 133819136.
- Chlorophyllide => 7(1)-Hydroxychlorophyllide a. Chlorophyllide + Oxygen + NADPH + H+ <=> 7(1)-Hydroxychlorophyllide a + H2O + NADP+ (R08203, EC 1.14.13.122). Catalysed by chlorophyllide a oxygenase: 133805377.
- 7(1)-Hydroxychlorophyllide a => Chlorophyllide b. 7(1)-Hydroxychlorophyllide a + Oxygen + NADPH + H+ <=> Chlorophyllide b + 2 H2O + NADP+ (R08204, EC 1.14.13.122). Catalysed by chlorophyllide a oxygenase: 133805377.
- Pheophorbide a => Red chlorophyll catabolite. Pheophorbide a + 2 Reduced ferredoxin + 2 H+ + Oxygen <=> Red chlorophyll catabolite + 2 Oxidized ferredoxin (R08921, EC 1.14.15.17). Catalysed by pheophorbide a oxygenase: 133816868.
- Bacteriochlorophyllide b => Geranylgeranyl bacteriochlorophyllide b. Bacteriochlorophyllide b + Geranylgeranyl diphosphate <=> Geranylgeranyl bacteriochlorophyllide b + Diphosphate (R11517, EC 2.5.1.133). Catalysed by chlorophyll/bacteriochlorophyll a synthase: 133800987.
- Bacteriochlorophyllide a => Geranylgeranyl bacteriochlorophyllide a. Geranylgeranyl diphosphate + Bacteriochlorophyllide a <=> Geranylgeranyl bacteriochlorophyllide a + Diphosphate (R11514, EC 2.5.1.133). Catalysed by chlorophyll/bacteriochlorophyll a synthase: 133800987.
- Chlorophyllide b => Chlorophyll b. Chlorophyllide b + Phytyl diphosphate <=> Chlorophyll b + Diphosphate (R09067, EC 2.5.1.62). Catalysed by chlorophyll/bacteriochlorophyll a synthase: 133800987.
- Chlorophyll b => Chlorophyllide b. Chlorophyll b + H2O <=> Chlorophyllide b + Phytol (R09068, EC 3.1.1.14). Catalysed by chlorophyllase: 133819136.
- 7(1)-Hydroxychlorophyll a => Chlorophyll a. 7(1)-Hydroxychlorophyll a + 2 Reduced ferredoxin + 2 H+ <=> Chlorophyll a + 2 Oxidized ferredoxin + H2O (R09071, EC 1.17.7.2). Catalysed by 7-hydroxymethyl chlorophyll a reductase: 133819711.
- Divinylprotochlorophyllide => Divinyl chlorophyllide a. Divinyl chlorophyllide a + NADP+ <=> Divinylprotochlorophyllide + NADPH + H+ (R06286, EC 1.3.1.33). Catalysed by protochlorophyllide reductase: 133796941.
- Divinyl chlorophyllide a => Chlorophyllide. Divinyl chlorophyllide a + NADPH + H+ <=> Chlorophyllide + NADP+ (R06272, EC 1.3.1.75). Catalysed by divinyl chlorophyllide a 8-vinyl-reductase: 133819337.
- Divinylprotochlorophyllide => Protochlorophyllide. Divinylprotochlorophyllide + NADPH + H+ <=> Protochlorophyllide + NADP+ (R06896, EC 1.3.1.75). Catalysed by divinyl chlorophyllide a 8-vinyl-reductase: 133819337.
- Fe2+ => Fe3+. Oxygen + 4 Fe2+ + 4 H+ <=> 4 Fe3+ + 2 H2O (R00078, EC 1.16.3.1). Catalysed by ferritin heavy chain: 133798173; frataxin: 133822964.
- Heme => Heme O. Heme + H2O + trans,trans-Farnesyl diphosphate <=> Heme O + Diphosphate (R07411, EC 2.5.1.141). Catalysed by heme o synthase: 133789275.
- Heme => Biliverdin + Fe2+. Heme + 6 Reduced ferredoxin + 3 Oxygen + 6 H+ <=> Biliverdin + Fe2+ + CO + 6 Oxidized ferredoxin + 3 H2O (R11579, EC 1.14.15.20). Catalysed by heme oxygenase (biliverdin-producing, ferredoxin): 133782711.

Name of this pathway: Porphyrin metabolism - Humulus lupulus (common hop)
KEGG pathway hlp00860
Class: Metabolism > Metabolism of cofactors and vitamins

Modules complete in this genome:
- Heme biosynthesis, plants and bacteria, glutamate => heme (M00121)
